# Streptomycin biosynthesis - Yoonia phaeophyticola
KEGG pathway yphy00521
Organism: Yoonia phaeophyticola (Prokaryotes > Bacteria > Alphaproteobacteria > Yoonia)
Projected from a reference pathway through KEGG orthologs, so not all of it need apply to this organism.
Class: Metabolism > Biosynthesis of other secondary metabolites

Streptomycin is an aminocyclitol-aminoglycoside antibiotic produced by Streptomyces griseus. Streptomycin consists of aminocyclitol (streptidine), 6-deoxyhexose (streptose), and N-methyl-L-glucosamine moieties, which are formed by independent biosynthetic pathways. All of the moieties are derived from D-glucose. The streptidine moiety is synthesized via myo-inositol, which is then oxidized at C-1 and transaminated to give scyllo-inosamine. After phosphorylation, the compound is transamidinated by arginine. The same procedure is repeated at the C-3 position. The streptose moiety is made from D-glucose via a dTDP-glucose pathway. The exact biosynthetic route for the N-methyl-L-glucosamine moiety is unknown, though the biosynthetic gene cluster have been proposed.

Reactions:
* D-Glucose 1-phosphate <=> D-Glucose 6-phosphate (R08639, EC 5.4.2.2). Catalysed by phosphoglucomutase: AABB29_17685.
* 1D-myo-Inositol 3-phosphate => myo-Inositol. 1D-myo-Inositol 3-phosphate + H2O <=> myo-Inositol + Orthophosphate (R01187, EC 3.1.3.25). Catalysed by myo-inositol-1(or 4)-monophosphatase: AABB29_01200, AABB29_04145, AABB29_16590.
* myo-Inositol => 2,4,6/3,5-Pentahydroxycyclohexanone. myo-Inositol + NAD+ <=> 2,4,6/3,5-Pentahydroxycyclohexanone + NADH + H+ (R01183, EC 1.1.1.18). Catalysed by myo-inositol 2-dehydrogenase / D-chiro-inositol 1-dehydrogenase: iolG (AABB29_08575).
* D-Glucose => D-Glucose 6-phosphate. ATP + D-Glucose <=> ADP + D-Glucose 6-phosphate (R00299, EC 2.7.1.2). Catalysed by glucokinase: AABB29_11655.
